One subsystem of Gut microbiome atlas model msp_0927, a genome-scale metabolic model of unclassified Erysipelatoclostridium (metagenomic species pangenome msp_0927): 11 reactions.
The model file names no subsystems; reactions are grouped by the subsystem or pathway that their identifiers have in BiGG, VMH, KEGG or MetaCyc, so a group may be only a fragment of its pathway.

1. rxn07573, EC 1.1.1.-
   NADPH + H+ + 3-Oxostearoyl-CoA => NADP + 3-Hydroxystearoyl-CoA  (cytosol)

2. fatty-acid-CoA thioesterase (octadecanoate), EC 3.1.2.2
   H2O + strcoa => CoA + H+ + ocdca  (cytosol)

3. Icosanoyl-CoA hydrolase, EC 3.1.2.2
   H2O + Icosanoyl-CoA => CoA + H+ + Arachidic acid  (cytosol)

4. Oleoyl-CoA hydrolase, EC 3.1.2.2
   H2O + Oleoyl-CoA => CoA + H+ + Oleate  (cytosol)

5. Linoleoyl-CoA hydrolase, EC 3.1.2.2
   H2O + Linoleoyl-CoA => CoA + H+ + Linoleate  (cytosol)

6. rxn11713, EC 3.1.2.2
   H2O + alpha-Linolenoyl-CoA => CoA + H+ + Linolenate  (cytosol)

7. rxn11714, EC 3.1.2.2
   H2O + (5Z,8Z,11Z,14Z,17Z)-Icosapentaenoyl-CoA => CoA + H+ + Eicosapentaenoic acid  (cytosol)

8. rxn11715, EC 3.1.2.2
   H2O + (4Z,7Z,10Z,13Z,16Z,19Z)-Docosahexaenoyl-CoA => CoA + H+ + Docosahexaenoic acid  (cytosol)

9. rxn11716, EC 3.1.2.2
   H2O + gamma-Linolenoyl-CoA => CoA + H+ + Gamolenic acid  (cytosol)

10. rxn11717, EC 3.1.2.2
   H2O + 8,11,14-Icosatrienoyl-CoA => CoA + H+ + 8,11,14-Icosatrienoate  (cytosol)

11. rxn11718, EC 3.1.2.2
   H2O + Arachidonyl-CoA => CoA + H+ + Arachidonate  (cytosol)

Subsystem: Biosynthesis of unsaturated fatty acids